# Cell cycle organisation > mitosis and meiosis > sister chromatid separation

Organism: Saccharum spontaneum
Source: MapMan bin assignment (PLAZA 5.0)

Cell cycle organisation > mitosis and meiosis > sister chromatid separation > cohesin regulator complex (16):
- Sspon.03G0001110-2B
- Sspon.06G0004690-1A
- Sspon.06G0004690-2C
- Sspon.06G0008040-2B
- Sspon.06G0008050-1A
- Sspon.06G0017840-1A
- Sspon.06G0017840-1P
- Sspon.06G0017840-2B
- Sspon.06G0017840-3C
- Sspon.07G0000690-1A
- Sspon.07G0000690-2B
- Sspon.07G0000690-3C
- Sspon.07G0001330-1A
- Sspon.07G0001330-1P
- Sspon.07G0001330-2B
- Sspon.07G0001330-3D

Cell cycle organisation > mitosis and meiosis > sister chromatid separation > cohesin loading (11):
Sspon.01G0014230-1A, Sspon.01G0014230-2C, Sspon.01G0014230-3D, Sspon.01G0062950-1D, Sspon.02G0018920-1A, Sspon.02G0025880-2B, Sspon.02G0043350-1B, Sspon.05G0034370-1C, Sspon.05G0034380-1C, Sspon.05G0034380-1T, Sspon.05G0034380-2D

Cell cycle organisation > mitosis and meiosis > sister chromatid separation > cohesin establishment (19):
Sspon.01G0020520-1A, Sspon.01G0020520-2B, Sspon.01G0020520-3C, Sspon.04G0008430-1A, Sspon.04G0008430-2B, Sspon.04G0008430-3C, Sspon.04G0008430-4D, Sspon.05G0007660-1A, Sspon.05G0007660-1T, Sspon.05G0007660-2B, Sspon.05G0007770-1A, Sspon.05G0007770-2D, Sspon.05G0032250-1C, Sspon.05G0037880-1D, Sspon.07G0034860-1C, Sspon.07G0034860-1P, Sspon.08G0009820-1A, Sspon.08G0009820-2B, Sspon.08G0009820-3C

Cell cycle organisation > mitosis and meiosis > sister chromatid separation > cohesin dissociation (11):
Sspon.02G0058040-1D, Sspon.01G0018990-1P, Sspon.01G0018990-2C, Sspon.04G0002590-1P, Sspon.08G0027830-1D, Sspon.08G0001390-1A, Sspon.04G0002590-1A, Sspon.08G0001390-2D, Sspon.04G0002590-2D, Sspon.01G0018990-1A, Sspon.04G0002600-1A

Cell cycle organisation > mitosis and meiosis > sister chromatid separation > spindle assembly checkpoint machinery (32):
- Sspon.01G0026750-1A
- Sspon.01G0026750-1P
- Sspon.01G0026750-2B
- Sspon.01G0026750-3C
- Sspon.01G0038090-1B
- Sspon.02G0006870-1A
- Sspon.02G0006870-2B
- Sspon.02G0006870-3C
- Sspon.03G0005070-1A
- Sspon.03G0005070-2B
- Sspon.03G0005070-4D
- Sspon.04G0016040-1A
- Sspon.04G0016070-2B
- Sspon.04G0016080-1A
- Sspon.05G0008320-1A
- Sspon.05G0008320-1P
- Sspon.05G0008320-2B
- Sspon.05G0008320-3C
- Sspon.05G0008320-4D
- Sspon.05G0020510-1A
- Sspon.05G0020510-2B
- Sspon.05G0020510-3C
- Sspon.05G0020510-4D
- Sspon.07G0019930-1A
- Sspon.07G0019930-2B
- Sspon.07G0019930-3C
- Sspon.08G0015620-1A
- Sspon.08G0015620-1P
- Sspon.08G0015620-2B
- Sspon.08G0015630-2D
- Sspon.08G0016390-1A
- Sspon.08G0016390-2B

Cell cycle organisation > mitosis and meiosis > sister chromatid separation > meiosis II spindle orientation (5):
- Sspon.01G0050610-1C
- Sspon.04G0017490-2C
- Sspon.01G0050610-2D
- Sspon.04G0017490-3D
- Sspon.04G0017490-1A

Identifier: 13.3.4
Parent bin: Cell cycle organisation > mitosis and meiosis
Child terms with annotated genes: Cell cycle organisation > mitosis and meiosis > sister chromatid separation > cohesin regulator complex (16); Cell cycle organisation > mitosis and meiosis > sister chromatid separation > cohesin loading (11); Cell cycle organisation > mitosis and meiosis > sister chromatid separation > cohesin establishment (19); Cell cycle organisation > mitosis and meiosis > sister chromatid separation > cohesin dissociation (11); Cell cycle organisation > mitosis and meiosis > sister chromatid separation > spindle assembly checkpoint machinery (32); Cell cycle organisation > mitosis and meiosis > sister chromatid separation > meiosis II spindle orientation (5)
